Nitrate reduction (assimilation) in Streptomyces monashensis

Class: Nitrogen metabolism. Proteins placed by automatic annotation (unreviewed entries).

Member: assimilatory sulfite reductase (ferredoxin) (EC 1.8.7.1). Genes: BIV23_17095 (A0A1S2QFM5)
  hydrogen sulfide + 6 oxidized [2Fe-2S]-[ferredoxin] + 3 H2O = sulfite + 6 reduced [2Fe-2S]-[ferredoxin] + 7 H(+) [RHEA:23132]
